# Pyruvate metabolism - Leptopilina boulardi
KEGG pathway lbd00620
Organism: Leptopilina boulardi (Eukaryotes > Animals > Insects > Hymenoptera)
Derived from the reference map by orthology, which does not show that the pathway is active here.
Class: Metabolism > Carbohydrate metabolism

Pyruvate oxidation, pyruvate => acetyl-CoA (module M00307, complete in this genome):
1. Pyruvate + Thiamin diphosphate => 2-(alpha-Hydroxyethyl)thiamine diphosphate. Pyruvate + Thiamin diphosphate <=> 2-(alpha-Hydroxyethyl)thiamine diphosphate + CO2 (R00014, EC 1.2.4.1). Catalysed by pyruvate dehydrogenase E1 component subunit alpha: 127280676; pyruvate dehydrogenase E1 component subunit beta: Pdhb (127289952).
2. 2-(alpha-Hydroxyethyl)thiamine diphosphate + Enzyme N6-(lipoyl)lysine <=> [Dihydrolipoyllysine-residue acetyltransferase] S-acetyldihydrolipoyllysine + Thiamin diphosphate (R03270, EC 1.2.4.1). Catalysed by pyruvate dehydrogenase E1 component subunit alpha: 127280676; pyruvate dehydrogenase E1 component subunit beta: Pdhb.
3. [Dihydrolipoyllysine-residue acetyltransferase] S-acetyldihydrolipoyllysine <=> Acetyl-CoA + Enzyme N6-(dihydrolipoyl)lysine. Acetyl-CoA + Enzyme N6-(dihydrolipoyl)lysine <=> CoA + [Dihydrolipoyllysine-residue acetyltransferase] S-acetyldihydrolipoyllysine (R02569, EC 2.3.1.12). Catalysed by pyruvate dehydrogenase E2 component (dihydrolipoyllysine-residue acetyltransferase): 127281219, muc (127290629).
Alternative to steps 1-3: Pyruvate => Acetyl-CoA. Pyruvate + CoA + NAD+ <=> Acetyl-CoA + CO2 + NADH + H+ (R00209, EC 1.2.1.104). Catalysed by pyruvate dehydrogenase E1 component subunit alpha: 127280676; pyruvate dehydrogenase E1 component subunit beta: Pdhb; dihydrolipoyl dehydrogenase: 127288711; pyruvate dehydrogenase E2 component (dihydrolipoyllysine-residue acetyltransferase): 127281219, muc.
4. Enzyme N6-(dihydrolipoyl)lysine <=> Enzyme N6-(lipoyl)lysine. Enzyme N6-(dihydrolipoyl)lysine + NAD+ <=> Enzyme N6-(lipoyl)lysine + NADH + H+ (R07618, EC 1.8.1.4). Catalysed by dihydrolipoyl dehydrogenase: 127288711.

Further reactions:
(S)-Malate <=> Pyruvate + CO2. (S)-Malate + NADP+ <=> Pyruvate + CO2 + NADPH + H+ (R00216, EC 1.1.1.40). Catalysed by malate dehydrogenase (oxaloacetate-decarboxylating)(NADP+): Men (127288569), 127281543.
Oxaloacetate <=> (S)-Malate. (S)-Malate + NAD+ <=> Oxaloacetate + NADH + H+ (R00342, EC 1.1.1.37). Catalysed by malate dehydrogenase: Mdh1 (127287317), 127280074; malate dehydrogenase: 127287016, Mdh2 (127289707), 127283281.
Phosphoenolpyruvate => Pyruvate. ATP + Pyruvate <=> ADP + Phosphoenolpyruvate (R00200, EC 2.7.1.40). Catalysed by pyruvate kinase: 127287152.
Acetyl phosphate => Acetate. Acetyl phosphate + H2O <=> Acetate + Orthophosphate (R00317, EC 3.6.1.7). Catalysed by acylphosphatase: 127277792, 127291295.
Acetate <=> Acetyl adenylate. ATP + Acetate <=> Diphosphate + Acetyl adenylate (R00316, EC 6.2.1.1). Catalysed by acetyl-CoA synthetase: AcCoAS (127290798).
Acetyl adenylate <=> Acetyl-CoA. Acetyl adenylate + CoA <=> AMP + Acetyl-CoA (R00236, EC 6.2.1.1). Catalysed by acetyl-CoA synthetase: AcCoAS.
Acetyl-CoA => Acetoacetyl-CoA. 2 Acetyl-CoA <=> CoA + Acetoacetyl-CoA (R00238, EC 2.3.1.9). Catalysed by acetyl-CoA C-acetyltransferase: Acat2 (127279049), Acat1 (127289357).
Pyruvate => Oxaloacetate. ATP + Pyruvate + HCO3- <=> ADP + Orthophosphate + Oxaloacetate (R00344, EC 6.4.1.1). Catalysed by pyruvate carboxylase: PCB (127291498).
Acetyl-CoA => Malonyl-CoA. ATP + Acetyl-CoA + HCO3- <=> ADP + Orthophosphate + Malonyl-CoA (R00742, EC 6.4.1.2). Catalysed by acetyl-CoA carboxylase / biotin carboxylase 1: ACC (127282670).
Phosphoenolpyruvate => Pyruvate. Nucleoside triphosphate + Pyruvate <=> NDP + Phosphoenolpyruvate (R02320, EC 2.7.1.40). Catalysed by pyruvate kinase: 127287152.
Oxaloacetate <=> Phosphoenolpyruvate. GTP + Oxaloacetate <=> GDP + Phosphoenolpyruvate + CO2 (R00431, EC 4.1.1.32). Catalysed by phosphoenolpyruvate carboxykinase (GTP): 127284620.
Oxaloacetate <=> Phosphoenolpyruvate. ITP + Oxaloacetate <=> IDP + Phosphoenolpyruvate + CO2 (R00726, EC 4.1.1.32). Catalysed by phosphoenolpyruvate carboxykinase (GTP): 127284620.
(S)-Malate <=> Fumarate. (S)-Malate <=> Fumarate + H2O (R01082, EC 4.2.1.2). Catalysed by fumarate hydratase, class II: 127291381.
(S)-Lactate <=> Pyruvate. (S)-Lactate + NAD+ <=> Pyruvate + NADH + H+ (R00703, EC 1.1.1.27). Catalysed by L-lactate dehydrogenase: 127281947, 127281948.
Ethanol <=> Acetaldehyde. Ethanol + NADP+ <=> Acetaldehyde + NADPH + H+ (R00746, EC 1.1.1.2). Catalysed by alcohol dehydrogenase (NADP+): 127285276, 127287426, 127281198.
Acetaldehyde <=> Acetate. Acetaldehyde + NAD+ + H2O <=> Acetate + NADH + H+ (R00710, EC 1.2.1.3). Catalysed by aldehyde dehydrogenase (NAD+): Aldh (127285881), 127287725, 127287726; aldehyde dehydrogenase family 7 member A1: Aldh7A1 (127286029).
Ethanol <=> Acetaldehyde. Ethanol + NAD+ <=> Acetaldehyde + NADH + H+ (R00754, EC 1.1.1.1). Catalysed by S-(hydroxymethyl)glutathione dehydrogenase / alcohol dehydrogenase: Fdh (127280729).
(R)-S-Lactoylglutathione => (R)-Lactate. (R)-S-Lactoylglutathione + H2O <=> Glutathione + (R)-Lactate (R01736, EC 3.1.2.6). Catalysed by hydroxyacylglutathione hydrolase: 127281729.
(R)-Lactaldehyde <=> Methylglyoxal. (R)-Lactaldehyde + NAD+ <=> Methylglyoxal + NADH + H+ (R02527, EC 1.1.1.79). Catalysed by glyoxylate/hydroxypyruvate reductase: 127277450.
(R)-S-Lactoylglutathione <=> Methylglyoxal. (R)-S-Lactoylglutathione <=> Glutathione + Methylglyoxal (R02530, EC 4.4.1.5). Catalysed by lactoylglutathione lyase: 127291165.

Compounds on the reference map, across all species:
Pyruvate; Acetyl-CoA; Acetate; Oxaloacetate; Succinate; Formate; Thiamin diphosphate; Phosphoenolpyruvate; Malonyl-CoA; Acetaldehyde; Fumarate; (S)-Malate; (S)-Lactate; Acetyl phosphate; (R)-Lactate; Acetoacetyl-CoA; (S)-Lactaldehyde; Ethanol; Methylglyoxal; (R)-Lactaldehyde; (R)-2-Hydroxybutane-1,2,4-tricarboxylate; (R)-2-Ethylmalate; alpha-Isopropylmalate; Acetylenedicarboxylate; (R)-S-Lactoylglutathione; 2-Hydroxyethylenedicarboxylate; 2-(alpha-Hydroxyethyl)thiamine diphosphate; Acetyl adenylate; 2-Propylmalate; Enzyme N6-(lipoyl)lysine; Enzyme N6-(dihydrolipoyl)lysine; [Dihydrolipoyllysine-residue acetyltransferase] S-acetyldihydrolipoyllysine

Modules complete in this genome:
Pyruvate oxidation, pyruvate => acetyl-CoA (M00307)

Related pathways:
Glycolysis / Gluconeogenesis; Citrate cycle (TCA cycle); Fatty acid biosynthesis; Alanine, aspartate and glutamate metabolism; Glycine, serine and threonine metabolism; Valine, leucine and isoleucine biosynthesis; Glyoxylate and dicarboxylate metabolism; Propanoate metabolism; Butanoate metabolism; Nicotinate and nicotinamide metabolism
